One subsystem of AGORA2 Anaerostipes caccae ERR171259, a genome-scale metabolic model of Anaerostipes caccae ERR171259, version 2.01: 11 reactions and 12 genes.

reaction | equation | compartment | EC | gene rule | PMID
5aizc decarboxylase | 5-amino-1-(5-phospho-D-ribosyl)imidazole-4-carboxylate + H+ => 5-amino-1-(5-phospho-D-ribosyl)imidazole + CO2 | cytosol | 4.1.1.21 | (ERR171259.contigs.RAST.CDS.3214 and unknown gene) or ERR171259.contigs.RAST.CDS.3214 | -
adenosine hydrolase | Adenosine + H2O => Adenine + D-ribose | cytosol | 3.2.2.8 | ERR171259.contigs.RAST.CDS.1887 or ERR171259.contigs.RAST.CDS.1883 | -
Purine-Nucleoside Phosphorylase (Deoxyadenosine) | 2-deoxyadenosine + phosphate <=> 2-Deoxy-D-ribose 1-phosphate + Adenine | cytosol | 2.4.2.1 | ERR171259.contigs.RAST.CDS.1995 | -
Purine-Nucleoside Phosphorylase (Deoxyguanosine) | Deoxyguanosine + phosphate <=> 2-Deoxy-D-ribose 1-phosphate + Guanine | cytosol | 2.4.2.1, 2.4.2.4 | ERR171259.contigs.RAST.CDS.1995 | -
Purine-Nucleoside Phosphorylase (Deoxyinosine) | Deoxyinosine + phosphate <=> 2-Deoxy-D-ribose 1-phosphate + Hypoxanthine | cytosol | 2.4.2.1, 2.4.2.4 | ERR171259.contigs.RAST.CDS.1995 | -
Purine-Nucleoside Phosphorylase (Inosine) | Inosine + phosphate <=> Hypoxanthine + alpha-D-Ribose 1-phosphate | cytosol | 2.4.2.1, 2.4.2.15 | ERR171259.contigs.RAST.CDS.1995 | -
Purine-Nucleoside Phosphorylase (Guanosine) | Guanosine + phosphate <=> Guanine + alpha-D-Ribose 1-phosphate | cytosol | 2.4.2.1, 2.4.2.15 | ERR171259.contigs.RAST.CDS.1995 | -
Guanine Deaminase | Guanine + H2O + H+ => Ammonium + Xanthine | cytosol | 3.5.4.3 | ERR171259.contigs.RAST.CDS.2803 | -
xanthine phosphoribosyltransferase | 5-Phospho-alpha-D-ribose 1-diphosphate + Xanthine => Diphosphate + Xanthosine 5-phosphate | cytosol | 2.4.2.22, 2.4.2.8 | ERR171259.contigs.RAST.CDS.1198 or ERR171259.contigs.RAST.CDS.1003 | -
Xanthine:NAD+ Oxidoreductase | H2O + NAD+ + Xanthine => H+ + NADH + Urate | cytosol | 1.17.1.4 | (ERR171259.contigs.RAST.CDS.3104 or ERR171259.contigs.RAST.CDS.3350) and (ERR171259.contigs.RAST.CDS.3104 or ERR171259.contigs.RAST.CDS.3352) and ERR171259.contigs.RAST.CDS.3351 | -
5-Nucleotidase (IMP) | H2O + IMP => Inosine + phosphate | cytosol | 3.1.3.5, 3.1.3.99 | ERR171259.contigs.RAST.CDS.2318 | -

Genes: ERR171259.contigs.RAST.CDS.3214, ERR171259.contigs.RAST.CDS.1887, ERR171259.contigs.RAST.CDS.1883, ERR171259.contigs.RAST.CDS.2803, ERR171259.contigs.RAST.CDS.2318, ERR171259.contigs.RAST.CDS.1995, ERR171259.contigs.RAST.CDS.1198, ERR171259.contigs.RAST.CDS.1003, ERR171259.contigs.RAST.CDS.3104, ERR171259.contigs.RAST.CDS.3350, ERR171259.contigs.RAST.CDS.3352, ERR171259.contigs.RAST.CDS.3351

Subsystem: Purine catabolism